Fatty acid biosynthesis in Cryobacterium luteum

Class: Lipid metabolism. Proteins placed by automatic annotation (unreviewed entries).

Member: beta-ketoacyl-[acyl-carrier-protein] synthase III (EC 2.3.1.180). Genes: fabH (E3O10_06405, A0A1H8DDJ4)
  malonyl-[ACP] + acetyl-CoA + H(+) = 3-oxobutanoyl-[ACP] + CO2 + CoA [RHEA:12080]
Other members. Genes: acpP (E3O10_06410, A0A1H8DF05)
